# RNA biosynthesis > RNA polymerase II-dependent transcription > RNA polymerase-II assembly and nuclear import > nuclear import factor (GPN1/QQT2)

Organism: Setaria italica
Source: MapMan bin assignment (PLAZA 5.0)

Genes assigned to this bin (1):
- Seita.9G426600

Identifier: 15.3.1.3
Parent bin: RNA biosynthesis > RNA polymerase II-dependent transcription > RNA polymerase-II assembly and nuclear import
